GMP biosynthesis in Papaver somniferum

Class: Purine metabolism. Proteins placed by automatic annotation (unreviewed entries).

Sub-pathway: GMP from XMP (L-Gln route)
Step 1 of 1: GMP synthase (glutamine-hydrolyzing) (EC 6.3.5.2). Genes: C5167_004334 (A0A4Y7JAI7)
  XMP + L-glutamine + ATP + H2O = GMP + L-glutamate + AMP + diphosphate + 2 H(+) [RHEA:11680]

Not placed at a step:
Other members. Genes: C5167_048069 (A0A4Y7KKV8)
